Biosynthesis of various alkaloids - Pseudonocardia autotrophica
KEGG pathway paut00996
Organism: Pseudonocardia autotrophica (Prokaryotes > Bacteria > Actinomycetota > Pseudonocardia)
Derived from the reference map by orthology, which does not show that the pathway is active here.
Class: Metabolism > Biosynthesis of other secondary metabolites

[Reactions]
Feruloyl-CoA => 4-Hydroxy-3-methoxyphenyl-beta-hydroxypropanoyl-CoA. Feruloyl-CoA + H2O <=> 4-Hydroxy-3-methoxyphenyl-beta-hydroxypropanoyl-CoA (R05772, EC 4.1.2.61). Catalysed by feruloyl-CoA hydratase/lyase: Pdca_42230.
4-Hydroxy-3-methoxyphenyl-beta-hydroxypropanoyl-CoA <=> 4-Hydroxy-3-methoxy-benzaldehyde + Acetyl-CoA (R05773, EC 4.1.2.61). Catalysed by feruloyl-CoA hydratase/lyase: Pdca_42230.
